Organism: Spirodela polyrhiza
Source: MapMan bin assignment (PLAZA 5.0)

Genes assigned to this bin (1):
- Spipo8G0047800

MapMan bin: Amino acid metabolism > degradation > aromatic amino acid > tyrosine > homogentisate dioxygenase
Identifier: 4.2.8.4.2
Parent bin: Amino acid metabolism > degradation > aromatic amino acid > tyrosine
